Organism: Caldinitratiruptor microaerophilus JCM 16183, genome GCF_025999835.1 (Clostridia); 2 of 33 orthologous groups of one pathway present.

- Rpl7Ae, Ribosomal protein L7Ae (RNA K-turn-binding protein) (COG1358): caldi_RS02460 (WP_264843532.1, 130 aa), caldi_RS16355 (WP_264842808.1, 83 aa)
- RPL14A, Ribosomal protein L14E/L6E/L27E (COG2163): caldi_RS16500 (WP_264842837.1, 106 aa)
Not found in this genome: RPP1A (COG2058), RPL13 (COG4352), RPL15A (COG1632), RPL18A (COG1727), RPL19A (COG2147), RPL20A (COG2157), RPL21A (COG2139), RPL24A (COG2075), RPL30E (COG1911), RPL31A (COG2097), Rpl32e (COG1717), RPL34A (COG2174), Rpl35A (COG2451), RPL43A (COG1997), RPL37A (COG2126), RPL39 (COG2167), RPL40A (COG1552), RPL42A (COG1631), RPS3A (COG1890), RPS4A (COG1471), RPS6A (COG2125), RPS8A (COG2007), RPS17A (COG1383), RPS19A (COG2238), RPS24A (COG2004), RPS25 (COG4901), RPS26B (COG4830), RPS27ae (COG1998), RPS27A (COG2051), RPS28A (COG2053), RPS30 (COG4919)

Pathway or system: Archaeal ribosomal proteins.
